Organism: Psophia crepitans. Proteins placed by automatic annotation (unreviewed entries).

Sub-pathway: 5-amino-1-(5-phospho-D-ribosyl)imidazole from N(2)-formyl-N(1)-(5-phospho-D-ribosyl)glycinamide
Step 2 of 2: phosphoribosylformylglycinamidine cyclo-ligase (EC 6.3.3.1); phosphoribosylamine--glycine ligase (EC 6.3.4.13); phosphoribosylglycinamide formyltransferase 1 (EC 2.1.2.2). Genes: Gart (PSOCRE_R12604, A0A7K9Y1U3)
  2-formamido-N(1)-(5-O-phospho-beta-D-ribosyl)acetamidine + ATP = 5-amino-1-(5-phospho-beta-D-ribosyl)imidazole + ADP + phosphate + H(+) [RHEA:23032]
  5-phospho-beta-D-ribosylamine + glycine + ATP = N(1)-(5-phospho-beta-D-ribosyl)glycinamide + ADP + phosphate + H(+) [RHEA:17453]
  N(1)-(5-phospho-beta-D-ribosyl)glycinamide + (6R)-10-formyltetrahydrofolate = N(2)-formyl-N(1)-(5-phospho-beta-D-ribosyl)glycinamide + (6S)-5,6,7,8-tetrahydrofolate + H(+) [RHEA:15053]

Sub-pathway: 5-amino-1-(5-phospho-D-ribosyl)imidazole-4-carboxamide from 5-amino-1-(5-phospho-D-ribosyl)imidazole-4-carboxylate
Step 2 of 2: adenylosuccinate lyase (EC 4.3.2.2). Genes: Adsl (PSOCRE_R10685, A0A7K9X469)
  N(6)-(1,2-dicarboxyethyl)-AMP = fumarate + AMP [RHEA:16853]
  (2S)-2-[5-amino-1-(5-phospho-beta-D-ribosyl)imidazole-4-carboxamido]succinate = 5-amino-1-(5-phospho-beta-D-ribosyl)imidazole-4-carboxamide + fumarate [RHEA:23920]

Sub-pathway: IMP from 5-formamido-1-(5-phospho-D-ribosyl)imidazole-4-carboxamide
Step 1 of 1: IMP cyclohydrolase (EC 3.5.4.10); phosphoribosylaminoimidazolecarboxamide formyltransferase (EC 2.1.2.3). Genes: Atic (PSOCRE_R03289, A0A7K9XR17)
  IMP + H2O = 5-formamido-1-(5-phospho-D-ribosyl)imidazole-4-carboxamide [RHEA:18445]
  (6R)-10-formyltetrahydrofolate + 5-amino-1-(5-phospho-beta-D-ribosyl)imidazole-4-carboxamide = 5-formamido-1-(5-phospho-D-ribosyl)imidazole-4-carboxamide + (6S)-5,6,7,8-tetrahydrofolate [RHEA:22192]
  10-formyldihydrofolate + 5-amino-1-(5-phospho-beta-D-ribosyl)imidazole-4-carboxamide = 5-formamido-1-(5-phospho-D-ribosyl)imidazole-4-carboxamide + 7,8-dihydrofolate [RHEA:59144]

Not placed at a step:
Other members. Genes: Airc (PSOCRE_R09420, A0A7K9XSN9)

Pathway: IMP biosynthesis via de novo pathway (purine metabolism) in Psophia crepitans.
